A KEGG organism pathway
Organism: Leptothrix cholodnii (Prokaryotes > Bacteria > Betaproteobacteria > Leptothrix)
Genes are placed on KEGG's reference pathway by orthology. The organism may not use every step.

[Interactions and regulation (reference wiring, genes placed by orthology)]
Lcho_1969 [acrA] group (Lcho_1969 [acrA], Lcho_3714 [acrA], Lcho_3743 [acrA], Lcho_3965 [acrA]) binds Lcho_1968 [acrB] group (Lcho_1968 [acrB], Lcho_3713 [acrB], Lcho_3744 [acrB], Lcho_3964 [acrB]).
The complex of Lcho_1969 [acrA] group + Lcho_1968 [acrB] group binds Lcho_2439 [tolC].
Lcho_2838 [lpxA] activates KDO2-lipid A.

[Genes]
Lcho_1865: sulfatase [K03760; EC 2.7.8.43]
Lcho_1129: N-acetylmuramoyl-L-alanine amidase [K01448; EC 3.5.1.28]
Lcho_0274: protease Do [K04771; EC 3.4.21.107]
Lcho_0602: protease Do [K04771; EC 3.4.21.107]
Lcho_0666: PDZ/DHR/GLGF domain protein [K04771; EC 3.4.21.107]
Lcho_4228: DSBA oxidoreductase [K03673; EC 1.8.4.15]
Lcho_1668: peptidyl-prolyl cis-trans isomerase cyclophilin type [K03767; EC 5.2.1.8]
Lcho_1969: efflux transporter, RND family, MFP subunit [K03585]
Lcho_3714: efflux transporter, RND family, MFP subunit [K03585]
Lcho_3743: efflux transporter, RND family, MFP subunit [K03585]
Lcho_3965: efflux transporter, RND family, MFP subunit [K03585]
Lcho_1968: acriflavin resistance protein [K18138]
Lcho_3713: transporter, hydrophobe/amphiphile efflux-1 (HAE1) family [K18138]
Lcho_3744: acriflavin resistance protein [K18138]
Lcho_3964: acriflavin resistance protein [K18138]
Lcho_2439: type I secretion outer membrane protein, TolC family [K12340]
Lcho_2838: acyl-(acyl-carrier-protein)--UDP-N-acetylglucosamine O-acyltransferase [K00677; EC 2.3.1.129]

The pathway described above: Cationic antimicrobial peptide (CAMP) resistance - Leptothrix cholodnii
KEGG pathway lch01503
Class: Human Diseases > Drug resistance: antimicrobial
